Pentose phosphate pathway - Staphylococcus devriesei
KEGG pathway sdev00030
Organism: Staphylococcus devriesei (Prokaryotes > Bacteria > Bacilli > Staphylococcus)
Derived from the reference map by orthology, which does not show that the pathway is active here.
Class: Metabolism > Carbohydrate metabolism

The pentose phosphate pathway is a process of glucose turnover that produces NADPH as reducing equivalents and pentoses as essential parts of nucleotides. There are two different phases in the pathway. One is irreversible oxidative phase in which glucose-6P is converted to ribulose-5P by oxidative decarboxylation, and NADPH is generated. The other is reversible non-oxidative phase in which phosphorylated sugars are interconverted to generate xylulose-5P, ribulose-5P, and ribose-5P. Phosphoribosyl pyrophosphate (PRPP) formed from ribose-5P is an activated compound used in the biosynthesis of histidine and purine/pyrimidine nucleotides. This pathway map also shows the Entner-Doudoroff pathway where 6-P-gluconate is dehydrated and then cleaved into pyruvate and glyceraldehyde-3P.

[Pentose phosphate pathway (Pentose phosphate cycle) (module M00004, complete in this genome)]
1) beta-D-Glucose 6-phosphate => D-Glucono-1,5-lactone 6-phosphate. beta-D-Glucose 6-phosphate + NADP+ <=> D-Glucono-1,5-lactone 6-phosphate + NADPH + H+ (R02736, EC 1.1.1.363, 1.1.1.49). Catalysed by glucose-6-phosphate 1-dehydrogenase: zwf (Q2T90_00785). Alternatively: beta-D-Glucose 6-phosphate + NAD+ <=> D-Glucono-1,5-lactone 6-phosphate + NADH + H+ (R10907, EC 1.1.1.363). Catalysed by glucose-6-phosphate 1-dehydrogenase: zwf.
2) D-Glucono-1,5-lactone 6-phosphate => 6-Phospho-D-gluconate. D-Glucono-1,5-lactone 6-phosphate + H2O <=> 6-Phospho-D-gluconate (R02035, EC 3.1.1.31). Catalysed by 6-phosphogluconolactonase: Q2T90_02710.
3) 6-Phospho-D-gluconate => D-Ribulose 5-phosphate. 6-Phospho-D-gluconate + NADP+ <=> D-Ribulose 5-phosphate + CO2 + NADPH + H+ (R01528, EC 1.1.1.44). Catalysed by 6-phosphogluconate dehydrogenase: gndA (Q2T90_00800). Alternatively: 6-Phospho-D-gluconate + NAD+ <=> D-Ribulose 5-phosphate + CO2 + NADH + H+ (R10221, EC 1.1.1.343). Catalysed by 6-phosphogluconate dehydrogenase: gndA.
4) D-Ribulose 5-phosphate <=> D-Xylulose 5-phosphate (R01529, EC 5.1.3.1). Catalysed by ribulose-phosphate 3-epimerase: rpe (Q2T90_11170).
5) From the product of step 3: D-Ribulose 5-phosphate <=> D-Ribose 5-phosphate. D-Ribose 5-phosphate <=> D-Ribulose 5-phosphate (R01056, EC 5.3.1.6). Catalysed by ribose 5-phosphate isomerase A: Q2T90_04245.
6) D-Ribose 5-phosphate + D-Xylulose 5-phosphate <=> Sedoheptulose 7-phosphate + D-Glyceraldehyde 3-phosphate. Sedoheptulose 7-phosphate + D-Glyceraldehyde 3-phosphate <=> D-Ribose 5-phosphate + D-Xylulose 5-phosphate (R01641, EC 2.2.1.1). Catalysed by transketolase: tkt (Q2T90_00085).
7) Sedoheptulose 7-phosphate + D-Glyceraldehyde 3-phosphate <=> D-Erythrose 4-phosphate + D-Fructose 6-phosphate (R08575, EC 2.2.1.2). Catalysed by transaldolase: Q2T90_02005.
8) D-Erythrose 4-phosphate + D-Xylulose 5-phosphate <=> D-Fructose 6-phosphate + D-Glyceraldehyde 3-phosphate. D-Fructose 6-phosphate + D-Glyceraldehyde 3-phosphate <=> D-Erythrose 4-phosphate + D-Xylulose 5-phosphate (R01067, EC 2.2.1.1). Catalysed by transketolase: tkt.
9) D-Fructose 6-phosphate <=> alpha-D-Glucose 6-phosphate. alpha-D-Glucose 6-phosphate <=> D-Fructose 6-phosphate (R13199, EC 5.3.1.9). Catalysed by glucose-6-phosphate isomerase: Q2T90_10070.
10) alpha-D-Glucose 6-phosphate <=> beta-D-Glucose 6-phosphate (R02739, EC 5.3.1.9). Catalysed by glucose-6-phosphate isomerase: Q2T90_10070.

[Formaldehyde assimilation, ribulose monophosphate pathway (module M00345, complete in this genome)]
1) D-Ribulose 5-phosphate + Formaldehyde <=> D-arabino-Hex-3-ulose 6-phosphate (R05338, EC 4.1.2.43). Catalysed by 3-hexulose-6-phosphate synthase: hxlA (Q2T90_08145).
2) D-arabino-Hex-3-ulose 6-phosphate <=> D-Fructose 6-phosphate (R05339, EC 5.3.1.27). Catalysed by 6-phospho-3-hexuloisomerase: hxlB (Q2T90_08150).
3) D-Fructose 6-phosphate => D-Fructose 1,6-bisphosphate. ATP + D-Fructose 6-phosphate <=> ADP + D-Fructose 1,6-bisphosphate (R00756, EC 2.7.1.11). Catalysed by 6-phosphofructokinase 1: pfkA (Q2T90_01645).
4) D-Fructose 1,6-bisphosphate <=> D-Glyceraldehyde 3-phosphate. D-Fructose 1,6-bisphosphate <=> Glycerone phosphate + D-Glyceraldehyde 3-phosphate (R01068, EC 4.1.2.13). Catalysed by fructose-bisphosphate aldolase, class I: Q2T90_05370; fructose-bisphosphate aldolase, class II: Q2T90_03350.

[Further reactions]
D-Ribose 5-phosphate <=> 5-Phospho-alpha-D-ribose 1-diphosphate. ATP + D-Ribose 5-phosphate <=> AMP + 5-Phospho-alpha-D-ribose 1-diphosphate (R01049, EC 2.7.6.1). Catalysed by ribose-phosphate pyrophosphokinase: Q2T90_07650.
D-Fructose 1,6-bisphosphate => D-Fructose 6-phosphate. D-Fructose 1,6-bisphosphate + H2O <=> D-Fructose 6-phosphate + Orthophosphate (R00762, EC 3.1.3.11). Catalysed by fructose-1,6-bisphosphatase III: Q2T90_04990.
alpha-D-Glucose 6-phosphate <=> beta-D-Fructose 6-phosphate (R02740, EC 5.3.1.9). Catalysed by glucose-6-phosphate isomerase: Q2T90_10070.
D-Gluconic acid => 6-Phospho-D-gluconate. ATP + D-Gluconic acid <=> ADP + 6-Phospho-D-gluconate (R01737, EC 2.7.1.12). Catalysed by gluconokinase: gntK (Q2T90_04920).
D-Ribose <=> D-Ribose 5-phosphate. ATP + D-Ribose <=> ADP + D-Ribose 5-phosphate (R01051, EC 2.7.1.15). Catalysed by ribokinase: rbsK (Q2T90_05930).
alpha-D-Ribose 1-phosphate <=> D-Ribose 5-phosphate (R01057, EC 5.4.2.2, 5.4.2.7). Catalysed by phosphoglucomutase: Q2T90_05975; phosphopentomutase: deoB (Q2T90_03405).
beta-D-Glucose <=> D-Glucono-1,5-lactone. beta-D-Glucose + NAD+ <=> D-Glucono-1,5-lactone + NADH + H+ (R01520, EC 1.1.1.47). Catalysed by glucose 1-dehydrogenase: Q2T90_03915.
beta-D-Glucose <=> D-Glucono-1,5-lactone. beta-D-Glucose + NADP+ <=> D-Glucono-1,5-lactone + NADPH + H+ (R01521, EC 1.1.1.47). Catalysed by glucose 1-dehydrogenase: Q2T90_03915.
2-Deoxy-D-ribose 1-phosphate <=> 2-Deoxy-D-ribose 5-phosphate (R02749, EC 5.4.2.7). Catalysed by phosphopentomutase: deoB.
2-Deoxy-D-ribose 5-phosphate <=> D-Glyceraldehyde 3-phosphate. 2-Deoxy-D-ribose 5-phosphate <=> D-Glyceraldehyde 3-phosphate + Acetaldehyde (R01066, EC 4.1.2.4). Catalysed by deoxyribose-phosphate aldolase: deoC (Q2T90_03415).
Deoxyribose <=> 2-Deoxy-D-ribose 5-phosphate. 2-Deoxy-D-ribose 5-phosphate + ADP <=> Deoxyribose + ATP (R02750, EC 2.7.1.15). Catalysed by ribokinase: rbsK.

[Compounds on the reference map, across all species]
Pyruvate; D-Glucose; D-Fructose 6-phosphate; D-Ribose 5-phosphate; D-Glyceraldehyde 3-phosphate; 5-Phospho-alpha-D-ribose 1-diphosphate; D-Ribose; 3-Phospho-D-glycerate; D-Glucono-1,5-lactone; D-Ribulose 5-phosphate; 2-Dehydro-3-deoxy-D-gluconate; beta-D-Glucose; D-Xylulose 5-phosphate; D-Gluconic acid; D-Glycerate; D-Erythrose 4-phosphate; 6-Phospho-D-gluconate; D-Fructose 1,6-bisphosphate; D-Glyceraldehyde; alpha-D-Ribose 1-phosphate; 2-Phospho-D-glycerate; alpha-D-Glucose 6-phosphate; 2-Deoxy-D-ribose 1-phosphate; 2-Deoxy-D-ribose 5-phosphate; D-Ribose 1,5-bisphosphate; beta-D-Glucose 6-phosphate; D-Ribulose 1,5-bisphosphate; 6-Phospho-2-dehydro-D-gluconate; D-Glucono-1,5-lactone 6-phosphate; Deoxyribose; Sedoheptulose; 2-Amino-2-deoxy-D-gluconate; 2-Dehydro-3-deoxy-6-phospho-D-gluconate; Sedoheptulose 7-phosphate; D-arabino-Hex-3-ulose 6-phosphate; 2-Keto-D-gluconic acid; D-Glucosaminate-6-phosphate

[Modules complete in this genome]
Formaldehyde assimilation, ribulose monophosphate pathway (M00345)
Pentose phosphate pathway (Pentose phosphate cycle) (M00004)
PRPP biosynthesis, ribose-5P => PRPP (M00005)
Pentose phosphate pathway, oxidative phase, glucose-6P => ribulose-5P (M00006)
Pentose phosphate pathway, non-oxidative phase, fructose-6P => ribose-5P (M00007)
Pentose phosphate pathway, archaea, fructose-6P => ribose-5P (M00580)

[Related pathways]
Glycolysis / Gluconeogenesis; Pentose and glucuronate interconversions; Galactose metabolism; Purine metabolism; Pyrimidine metabolism; Histidine metabolism; Glyoxylate and dicarboxylate metabolism; Vitamin B6 metabolism
